One subsystem of AGORA2 Alloprevotella rava F0323, a genome-scale metabolic model of Alloprevotella rava F0323, version 2.01: 83 reactions and 104 genes.

- ATP + H2O → ADP + H+ + phosphate in the cytosol. Demand for ATP, Cytosolic, no gene assigned.
- → DNA replication in the cytosol. DNA replication, encoded by HMPREF9332_RS00370 and HMPREF9332_RS04805 and unknown gene and HMPREF9332_RS02195 and HMPREF9332_RS00130 and HMPREF9332_RS09095 and (HMPREF9332_RS02705 or HMPREF9332_RS08640 or HMPREF9332_RS10605 or HMPREF9332_RS11030 or HMPREF9332_RS01020) and HMPREF9332_RS08065 and HMPREF9332_RS06320 and unknown genes and HMPREF9332_RS06590 and HMPREF9332_RS01725 and unknown gene and HMPREF9332_RS00670 and HMPREF9332_RS08180 and HMPREF9332_RS07955 and HMPREF9332_RS01440 and unknown gene and HMPREF9332_RS10640 and unknown gene and HMPREF9332_RS06085 and unknown gene.
- → Protein biosynthesis in the cytosol. Protein biosynthesis, encoded by HMPREF9332_RS09985 and HMPREF9332_RS00040 and HMPREF9332_RS09925 and HMPREF9332_RS09935 and unknown genes and HMPREF9332_RS05640 and HMPREF9332_RS10035 and HMPREF9332_RS09960 and HMPREF9332_RS00950 and unknown gene and HMPREF9332_RS00055 and unknown gene and HMPREF9332_RS01325 and HMPREF9332_RS10000 and HMPREF9332_RS10025 and HMPREF9332_RS09965 and HMPREF9332_RS09805 and HMPREF9332_RS01435 and HMPREF9332_RS06940 and HMPREF9332_RS07855 and HMPREF9332_RS04440 and HMPREF9332_RS08900 and HMPREF9332_RS09970 and unknown gene and HMPREF9332_RS09975 and HMPREF9332_RS08895 and HMPREF9332_RS01905 and HMPREF9332_RS09585 and HMPREF9332_RS07260 and HMPREF9332_RS09590 and HMPREF9332_RS01135 and HMPREF9332_RS06655 and (HMPREF9332_RS09605 or HMPREF9332_RS07190 or HMPREF9332_RS03200) and HMPREF9332_RS09885 and HMPREF9332_RS09880 and HMPREF9332_RS06465 and HMPREF9332_RS11285 and HMPREF9332_RS01845 and HMPREF9332_RS01930 and HMPREF9332_RS09995 and HMPREF9332_RS01530 and HMPREF9332_RS10010 and HMPREF9332_RS10075 and HMPREF9332_RS09920 and HMPREF9332_RS06895 and HMPREF9332_RS11025 and HMPREF9332_RS09955 and HMPREF9332_RS07085 and HMPREF9332_RS10030 and HMPREF9332_RS09990 and HMPREF9332_RS09875 and HMPREF9332_RS01925 and HMPREF9332_RS04475 and HMPREF9332_RS10085 and HMPREF9332_RS09980 and HMPREF9332_RS00295 and HMPREF9332_RS10435 and HMPREF9332_RS10065 and HMPREF9332_RS10070 and HMPREF9332_RS05440 and HMPREF9332_RS01975 and HMPREF9332_RS01935 and HMPREF9332_RS10020 and HMPREF9332_RS09950 and HMPREF9332_RS00050 and HMPREF9332_RS01665 and HMPREF9332_RS06000 and HMPREF9332_RS10005 and HMPREF9332_RS01535 and HMPREF9332_RS10045 and HMPREF9332_RS08890 and HMPREF9332_RS08835 and HMPREF9332_RS00930 and HMPREF9332_RS10040 and HMPREF9332_RS11155 and HMPREF9332_RS10015.
- → RNA transcription in the cytosol. RNA transcription, encoded by HMPREF9332_RS08260 and unknown genes and HMPREF9332_RS05765 and HMPREF9332_RS00135 and HMPREF9332_RS05980 and HMPREF9332_RS09895 and HMPREF9332_RS09890 and unknown gene and (HMPREF9332_RS02575 or HMPREF9332_RS01755) and HMPREF9332_RS10080 and HMPREF9332_RS01450 and unknown gene.
Boundary reactions, cytosol, leaves the system: 5-deoxyribose.
Boundary reactions, extracellular space, both ways: meso-2,6-Diaminoheptanedioate; 2-Oxobutanoate; Acetate; N-acetylneuraminate; Adenosine; Adenosylcobalamin; L-alanine; L-arginine; calcium(2+); Cob(I)alamin; Cob(II)alamin; Cadmium; Chloride; Carbon dioxide; Co2+; chromate; Cu2+; Cytidine; 2-deoxyadenosine; Deoxycytidine; Deoxyguanosine; Deoxyinosine; Deoxyuridine; Fe2+; Fe3+; Folate; Formate; D-Fructose; Fumarate; D-glucose; L-glutamate; Guanosine; Oxidized glutathione; proton; Water; Hydrogen sulfide; Hg2+; L-histidine; L-isoleucine; Inosine; potassium; Lactose; L-leucine; L-lysine; Maltose; D-Mannose; magnesium; Mn2+; Menaquinone 7; Sodium; Nicotinate; Ammonium; O2; octadecanoate (n-C18:0); Lead; L-phenylalanine; Protoheme; hydrogenphosphate; (R)-Pantothenate; Diphosphate; L-proline; Putrescine; Riboflavin; L-serine; Siroheme; sulfate; Spermidine; Succinate; Thiamin; L-threonine; Thymidine; L-tryptophan; tetradecanoate (n-C14:0); L-tyrosine; Uridine; L-valine; Zinc.
Boundary reactions, cytosol, both ways: Produced biomass.

Subsystem: Exchange/demand reaction